Oxidative phosphorylation in Kineobactrum sediminis

Class: Energy metabolism. Proteins placed by automatic annotation (unreviewed entries).

Member: cytochrome-c oxidase (EC 7.1.1.9). Genes: ccoN (CWI75_06890, A0A2N5Y444), ctaD (CWI75_03345, A0A2N5Y7M3)
  4 Fe(II)-[cytochrome c] + O2 + 8 H(+)(in) = 4 Fe(III)-[cytochrome c] + 2 H2O + 4 H(+)(out) [RHEA:11436]
Other members. Genes: ccoP (CWI75_06875, A0A2N5Y416)
